Organism: Serilophus lunatus. Proteins placed by automatic annotation (unreviewed entries).

Sub-pathway: FMN from riboflavin (ATP route)
Step 1 of 1: riboflavin kinase (EC 2.7.1.26). Genes: Rfk (SERLUN_R11644, A0A7L1CM90)
  riboflavin + ATP = FMN + ADP + H(+) [RHEA:14357]

Pathway: FMN biosynthesis (cofactor biosynthesis) in Serilophus lunatus.
